Polypeptide chain elongation in Lophiotrema nucula

Class: Protein biosynthesis. Proteins placed by automatic annotation (unreviewed entries).

Member. Genes: BDV96DRAFT_563310 (A0A6A5ZVG8)
  ATP + H2O = ADP + phosphate + H(+) [RHEA:13065]
Other members. Genes: MEF1 (BDV96DRAFT_655762, A0A6A5YGI2)
